# Pyruvate metabolism - Haloplanus rubicundus CBA1112
KEGG pathway haq00620
Organism: Haloplanus rubicundus CBA1112 (Prokaryotes > Archaea > Methanobacteriota > Haloplanus)
Genes are placed on KEGG's reference pathway by orthology. The organism may not use every step.
Class: Metabolism > Carbohydrate metabolism

Pyruvate oxidation, pyruvate => acetyl-CoA (module M00307, complete in this genome)
1) Pyruvate + Thiamin diphosphate => 2-(alpha-Hydroxyethyl)thiamine diphosphate. Pyruvate + Thiamin diphosphate <=> 2-(alpha-Hydroxyethyl)thiamine diphosphate + CO2 (R00014, EC 1.2.4.1). Catalysed by pyruvate dehydrogenase E1 component subunit alpha: pdhA (DU484_02095), pdhA (DU484_09360); pyruvate dehydrogenase E1 component subunit beta: DU484_02090.
2) 2-(alpha-Hydroxyethyl)thiamine diphosphate + Enzyme N6-(lipoyl)lysine <=> [Dihydrolipoyllysine-residue acetyltransferase] S-acetyldihydrolipoyllysine + Thiamin diphosphate (R03270, EC 1.2.4.1). Catalysed by pyruvate dehydrogenase E1 component subunit alpha: pdhA; pyruvate dehydrogenase E1 component subunit beta: DU484_02090.
3) [Dihydrolipoyllysine-residue acetyltransferase] S-acetyldihydrolipoyllysine <=> Acetyl-CoA + Enzyme N6-(dihydrolipoyl)lysine. Acetyl-CoA + Enzyme N6-(dihydrolipoyl)lysine <=> CoA + [Dihydrolipoyllysine-residue acetyltransferase] S-acetyldihydrolipoyllysine (R02569, EC 2.3.1.12). Catalysed by pyruvate dehydrogenase E2 component (dihydrolipoyllysine-residue acetyltransferase): DU484_02085.
* Alternative to steps 1-3: Pyruvate => Acetyl-CoA. Pyruvate + CoA + NAD+ <=> Acetyl-CoA + CO2 + NADH + H+ (R00209, EC 1.2.1.104). Catalysed by pyruvate dehydrogenase E1 component subunit alpha: pdhA; pyruvate dehydrogenase E1 component subunit beta: DU484_02090; dihydrolipoyl dehydrogenase: lpdA (DU484_02010); pyruvate dehydrogenase E2 component (dihydrolipoyllysine-residue acetyltransferase): DU484_02085. Alternatively: 2 Reduced ferredoxin + Acetyl-CoA + CO2 + 2 H+ <=> 2 Oxidized ferredoxin + Pyruvate + CoA (R01196, EC 1.2.7.1, 1.2.7.11). Catalysed by pyruvate ferredoxin oxidoreductase alpha subunit: DU484_09080; pyruvate ferredoxin oxidoreductase beta subunit: DU484_09075; 2-oxoglutarate/2-oxoacid ferredoxin oxidoreductase subunit alpha: DU484_09590; 2-oxoglutarate/2-oxoacid ferredoxin oxidoreductase subunit beta: DU484_09585.
4) Enzyme N6-(dihydrolipoyl)lysine <=> Enzyme N6-(lipoyl)lysine. Enzyme N6-(dihydrolipoyl)lysine + NAD+ <=> Enzyme N6-(lipoyl)lysine + NADH + H+ (R07618, EC 1.8.1.4). Catalysed by dihydrolipoyl dehydrogenase: lpdA.

CAM (Crassulacean acid metabolism), dark (module M00168, complete in this genome)
1) Phosphoenolpyruvate + CO2 => Oxaloacetate. Orthophosphate + Oxaloacetate <=> H2O + Phosphoenolpyruvate + CO2 (R00345, EC 4.1.1.31). Catalysed by phosphoenolpyruvate carboxylase: DU484_18540.
2) Oxaloacetate <=> (S)-Malate. (S)-Malate + NAD+ <=> Oxaloacetate + NADH + H+ (R00342, EC 1.1.1.37). Catalysed by malate dehydrogenase: DU484_02480.

Further reactions
* (S)-Malate <=> Pyruvate + CO2. (S)-Malate + NADP+ <=> Pyruvate + CO2 + NADPH + H+ (R00216, EC 1.1.1.40). Catalysed by malate dehydrogenase (oxaloacetate-decarboxylating)(NADP+): DU484_14255, DU484_16275.
* Pyruvate <=> Phosphoenolpyruvate. ATP + Pyruvate + H2O <=> AMP + Phosphoenolpyruvate + Orthophosphate (R00199, EC 2.7.9.2). Catalysed by pyruvate, water dikinase: DU484_02725, DU484_06375.
* Phosphoenolpyruvate => Pyruvate. ATP + Pyruvate <=> ADP + Phosphoenolpyruvate (R00200, EC 2.7.1.40). Catalysed by pyruvate kinase: pyk (DU484_06850).
* Acetyl phosphate => Acetate. Acetyl phosphate + H2O <=> Acetate + Orthophosphate (R00317, EC 3.6.1.7). Catalysed by acylphosphatase: DU484_14345.
* Acetate <=> Acetyl-CoA. ATP + Acetate + CoA <=> ADP + Acetyl-CoA + Orthophosphate (R00229, EC 6.2.1.13). Catalysed by acetate---CoA ligase (ADP-forming): DU484_02305, DU484_07830, DU484_11355, DU484_17850.
* Acetate <=> Acetyl adenylate. ATP + Acetate <=> Diphosphate + Acetyl adenylate (R00316, EC 6.2.1.1). Catalysed by acetyl-CoA synthetase: acs (DU484_09595), DU484_11205.
* Acetyl adenylate <=> Acetyl-CoA. Acetyl adenylate + CoA <=> AMP + Acetyl-CoA (R00236, EC 6.2.1.1). Catalysed by acetyl-CoA synthetase: acs, DU484_11205.
* Acetyl-CoA => Acetoacetyl-CoA. 2 Acetyl-CoA <=> CoA + Acetoacetyl-CoA (R00238, EC 2.3.1.9). Catalysed by acetyl-CoA C-acetyltransferase: DU484_07840, DU484_09165, DU484_10170, DU484_18415.
* Acetyl-CoA => Malonyl-CoA. ATP + Acetyl-CoA + HCO3- <=> ADP + Orthophosphate + Malonyl-CoA (R00742, EC 6.4.1.2). Catalysed by acetyl-CoA/propionyl-CoA/long-chain acyl-CoA carboxylase, biotin carboxylase, biotin carboxyl carrier protein: DU484_10865.
* Acetyl-CoA => alpha-Isopropylmalate. alpha-Isopropylmalate + CoA <=> Acetyl-CoA + 3-Methyl-2-oxobutanoic acid + H2O (R01213, EC 2.3.3.13). Catalysed by 2-isopropylmalate synthase: DU484_13645.
* (R)-Lactate => Pyruvate. (R)-Lactate + 2 Ferricytochrome c <=> Pyruvate + 2 Ferrocytochrome c + 2 H+ (R00197, EC 1.1.2.4). Catalysed by D-lactate dehydrogenase (cytochrome): DU484_08930.
* Phosphoenolpyruvate => Pyruvate. Nucleoside triphosphate + Pyruvate <=> NDP + Phosphoenolpyruvate (R02320, EC 2.7.1.40). Catalysed by pyruvate kinase: pyk.
* (S)-Malate <=> Fumarate. (S)-Malate <=> Fumarate + H2O (R01082, EC 4.2.1.2). Catalysed by fumarate hydratase, class II: DU484_15610.
* Acetaldehyde <=> Acetate. Acetaldehyde + NAD+ + H2O <=> Acetate + NADH + H+ (R00710, EC 1.2.1.3). Catalysed by aldehyde dehydrogenase (NAD+): DU484_09470.
* Ethanol <=> Acetaldehyde. Ethanol + NAD+ <=> Acetaldehyde + NADH + H+ (R00754, EC 1.1.1.1). Catalysed by alcohol dehydrogenase, propanol-preferring: DU484_16285.
* (R)-S-Lactoylglutathione => (R)-Lactate. (R)-S-Lactoylglutathione + H2O <=> Glutathione + (R)-Lactate (R01736, EC 3.1.2.6). Catalysed by hydroxyacylglutathione hydrolase: DU484_06535, DU484_10920.
* (R)-S-Lactoylglutathione <=> Methylglyoxal. (R)-S-Lactoylglutathione <=> Glutathione + Methylglyoxal (R02530, EC 4.4.1.5). Catalysed by lactoylglutathione lyase: DU484_09690, DU484_10815.
* Ethanol <=> Acetaldehyde. Ethanol + 2 Ferricytochrome c <=> 2 Ferrocytochrome c + Acetaldehyde + 2 H+ (R05198, EC 1.1.2.8). Catalysed by alcohol dehydrogenase (cytochrome c): DU484_17360.

Compounds on the reference map, across all species
Pyruvate; Acetyl-CoA; Acetate; Oxaloacetate; Succinate; Formate; Thiamin diphosphate; Phosphoenolpyruvate; Malonyl-CoA; Acetaldehyde; Fumarate; (S)-Malate; (S)-Lactate; Acetyl phosphate; (R)-Lactate; Acetoacetyl-CoA; (S)-Lactaldehyde; Ethanol; Methylglyoxal; (R)-Lactaldehyde; (R)-2-Hydroxybutane-1,2,4-tricarboxylate; (R)-2-Ethylmalate; alpha-Isopropylmalate; Acetylenedicarboxylate; (R)-S-Lactoylglutathione; 2-Hydroxyethylenedicarboxylate; 2-(alpha-Hydroxyethyl)thiamine diphosphate; Acetyl adenylate; 2-Propylmalate; Enzyme N6-(lipoyl)lysine; Enzyme N6-(dihydrolipoyl)lysine; [Dihydrolipoyllysine-residue acetyltransferase] S-acetyldihydrolipoyllysine

Modules complete in this genome
* CAM (Crassulacean acid metabolism), dark (M00168)
* Pyruvate oxidation, pyruvate => acetyl-CoA (M00307)

Related pathways
* Glycolysis / Gluconeogenesis; Citrate cycle (TCA cycle); Fatty acid biosynthesis; Alanine, aspartate and glutamate metabolism; Glycine, serine and threonine metabolism; Valine, leucine and isoleucine biosynthesis; Lysine biosynthesis; Glyoxylate and dicarboxylate metabolism; Propanoate metabolism; Butanoate metabolism; Nicotinate and nicotinamide metabolism
